Fatty acid biosynthesis in Pseudolactococcus insecticola

Class: Lipid metabolism. Proteins placed by automatic annotation (unreviewed entries).

Member: beta-ketoacyl-[acyl-carrier-protein] synthase III (EC 2.3.1.180). Genes: fabH (Hs20B_00540, A0A6A0B3K4)
  malonyl-[ACP] + acetyl-CoA + H(+) = 3-oxobutanoyl-[ACP] + CO2 + CoA [RHEA:12080]
Member: 3-oxoacyl-[acyl-carrier-protein] reductase (EC 1.1.1.100). Genes: fabG_1 (Hs20B_00580, A0A6A0B2X4)
  a (3R)-hydroxyacyl-[ACP] + NADP(+) = a 3-oxoacyl-[ACP] + NADPH + H(+) [RHEA:17397]
Member: beta-ketoacyl-[acyl-carrier-protein] synthase I (EC 2.3.1.41); beta-ketoacyl-[acyl-carrier-protein] synthase II (EC 2.3.1.179). Genes: fabF (Hs20B_00590, A0A6A0B564)
  a fatty acyl-[ACP] + malonyl-[ACP] + H(+) = a 3-oxoacyl-[ACP] + holo-[ACP] + CO2 [RHEA:22836]
  (9Z)-hexadecenoyl-[ACP] + malonyl-[ACP] + H(+) = 3-oxo-(11Z)-octadecenoyl-[ACP] + holo-[ACP] + CO2 [RHEA:55040]
Other members. Genes: accB (Hs20B_00600, A0A6A0B3E9), acpP_2 (Hs20B_08630, A0A6A0B6T2), acpP_1 (Hs20B_00550, A0A6A0B7D9)
